# Base excision repair - Actinomyces viscosus
KEGG pathway avc03410
Organism: Actinomyces viscosus (Prokaryotes > Bacteria > Actinomycetota > Actinomyces)
Genes are placed on KEGG's reference pathway by orthology. The organism may not use every step.
Class: Genetic Information Processing > Replication and repair

[Genes]
- pdg (NCTC10951_01970): UV-endonuclease [K10773; EC 3.2.2.-, 4.2.99.18]
- ung (NCTC10951_02552): Uracil-DNA glycosylase [K03648; EC 3.2.2.27]
- mutY (NCTC10951_02831): A/G-specific adenine glycosylase [K03575; EC 3.2.2.31]
- NCTC10951_01006: 3-methyladenine DNA glycosylase [K03652; EC 3.2.2.21]
- mutM_1 (NCTC10951_00419): Formamidopyrimidine-DNA glycosylase [K10563; EC 3.2.2.23, 4.2.99.18]
- mutM_2 (NCTC10951_01261): Formamidopyrimidine-DNA glycosylase [K05522; EC 3.2.2.-, 4.2.99.18]
- tag_2 (NCTC10951_02950): DNA-3-methyladenine glycosylase 1 [K01246; EC 3.2.2.20]
- tag_1 (NCTC10951_00009): DNA-3-methyladenine glycosylase 1 [K01246; EC 3.2.2.20]
- xthA (NCTC10951_01857): Exodeoxyribonuclease III [K01142; EC 3.1.11.2]
- exoA (NCTC10951_00165): Exodeoxyribonuclease [K01142; EC 3.1.11.2]
- ligA (NCTC10951_00231): DNA ligase [K01972; EC 6.5.1.2]
